Organism: Zea mays
Source: MapMan bin assignment (PLAZA 5.0)

Genes assigned to this bin (2):
- LOC100216905 (WD repeat-containing protein 57)
- Zm00001eb389600

MapMan bin: RNA processing > pre-mRNA splicing > U2-type-intron-specific major spliceosome > U5 small nuclear ribonucleoprotein particle (snRNP) > protein factor (snRNP40/U5-40kDa)
Identifier: 16.2.1.4.3
Parent bin: RNA processing > pre-mRNA splicing > U2-type-intron-specific major spliceosome > U5 small nuclear ribonucleoprotein particle (snRNP)
